MapMan bin: Solute transport > carrier-mediated transport > MFS superfamily > small solute transporter (BT1)
Species: Oryza sativa Kitaake
Database: MapMan bin assignment (PLAZA 5.0)
Identifier: 24.2.2.5
Parent bin: Solute transport > carrier-mediated transport > MFS superfamily

Genes assigned to this bin (9):
OsKitaake06g060800 OsKitaake05g141800 OsKitaake05g147600 OsKitaake09g103900 OsKitaake03g372900 OsKitaake01g100500 OsKitaake07g118900 OsKitaake07g048700 OsKitaake04g185700
